(R)-pantothenate biosynthesis in Palleronia marisminoris

Class: Cofactor biosynthesis. Proteins placed by automatic annotation (unreviewed entries).

Sub-pathway: (R)-pantoate from 3-methyl-2-oxobutanoate
Step 1 of 2: 3-methyl-2-oxobutanoate hydroxymethyltransferase (EC 2.1.2.11). Genes: panB (PAM7066_02694, A0A1Y5T568)
  (6R)-5,10-methylene-5,6,7,8-tetrahydrofolate + 3-methyl-2-oxobutanoate + H2O = 2-dehydropantoate + (6S)-5,6,7,8-tetrahydrofolate [RHEA:11824]

Sub-pathway: (R)-pantothenate from (R)-pantoate and beta-alanine
Step 1 of 1: pantoate--beta-alanine ligase (AMP-forming) (EC 6.3.2.1). Genes: panC (PAM7066_02693, A0A1Y5T805)
  (R)-pantoate + beta-alanine + ATP = (R)-pantothenate + AMP + diphosphate + H(+) [RHEA:10912]
